Smad2
Organism: Mus musculus (translated from human by orthology)
Modification: phosphorylation
Evidence: text mining, prediction, high-throughput screens or automatic expansion of pathway diagrams; not curated as such by hand; the effect may be indirect
Protein name: SMAD family member 2

Proteins and sites reported downstream:
1. Smad3: Ser423 [RLIMS-P; PMID 25878769]